LPS lipid A biosynthesis in Actinomadura mexicana

Class: Bacterial outer membrane biogenesis. Proteins placed by automatic annotation (unreviewed entries).

Member: UDP-N-acetylglucosamine diphosphorylase (EC 2.7.7.23); glucosamine-1-phosphate N-acetyltransferase (EC 2.3.1.157). Genes: glmU (SAMN06265355_103274, A0A238WU81)
  N-acetyl-alpha-D-glucosamine 1-phosphate + UTP + H(+) = UDP-N-acetyl-alpha-D-glucosamine + diphosphate [RHEA:13509]
  alpha-D-glucosamine 1-phosphate + acetyl-CoA = N-acetyl-alpha-D-glucosamine 1-phosphate + CoA + H(+) [RHEA:13725]
